Glycolysis / Gluconeogenesis in unclassified Alistipes (metagenomic species pangenome msp_0849)
Subsystem of Gut microbiome atlas model msp_0849, a genome-scale metabolic model of unclassified Alistipes (metagenomic species pangenome msp_0849). It holds 16 reactions.
The model file names no subsystems; reactions are grouped by the subsystem or pathway that their identifiers have in BiGG, VMH, KEGG or MetaCyc, so a group may be only a fragment of its pathway.

- ATP + Oxaloacetate + H+ → ADP + CO2 + Phosphoenolpyruvate in the cytosol. ATP:oxaloacetate carboxy-lyase (transphosphorylating) (EC 4.1.1.49), no gene assigned.
- ADP + Phosphoenolpyruvate → ATP + Pyruvate in the cytosol. ATP:pyruvate O2-phosphotransferase (EC 2.7.1.40), no gene assigned.
- NADH + Pyruvate + H+ → NAD + L-Lactate in the cytosol. (S)-Lactate:NAD+ oxidoreductase (EC 1.1.1.27), no gene assigned.
- CoA + Pyruvate + 2 Oxidizedferredoxin → CO2 + Acetyl-CoA + 2 H+ + 2 Reducedferredoxin in the cytosol. pyruvate:ferredoxin 2-oxidoreductase (CoA-acetylating) (EC 1.2.7.1), no gene assigned.
- 2-Phospho-D-glycerate ⇌ H2O + Phosphoenolpyruvate in the cytosol. 2-Phospho-D-glycerate hydro-lyase (EC 4.2.1.11), no gene assigned.
- H2O + NAD + Acetaldehyde → NADH + Acetate + 2 H+ in the cytosol. Acetaldehyde:NAD+ oxidoreductase (EC 1.2.1.3, 1.2.1.5), no gene assigned.
- Glucose-1-phosphate ⇌ D-glucose-6-phosphate in the cytosol. alpha-D-Glucose 1-phosphate 1,6-phosphomutase (EC 5.4.2.2, 5.4.2.5), no gene assigned.
- D-glucose-6-phosphate ⇌ beta-D-Glucose 6-phosphate in the cytosol. alpha-D-Glucose 6-phosphate ketol-isomerase (EC 5.1.3.15, 5.3.1.9), no gene assigned.
- beta-D-Glucose 6-phosphate ⇌ D-fructose-6-phosphate in the cytosol. beta-D-Glucose 6-phosphate ketol-isomerase (EC 5.3.1.9), no gene assigned.
- Glyceraldehyde3-phosphate ⇌ Glycerone-phosphate in the cytosol. D-Glyceraldehyde-3-phosphate ketol-isomerase (EC 5.3.1.1), no gene assigned.
- H2O + NADP + Glyceraldehyde3-phosphate → NADPH + 2 H+ + 3-Phosphoglycerate in the cytosol. D-glyceraldehyde 3-phosphate:NADP+ oxidoreductase (EC 1.2.1.9), no gene assigned.
- 2-Phospho-D-glycerate ⇌ 3-Phosphoglycerate in the cytosol. 2-Phospho-D-glycerate 2,3-phosphomutase (EC 5.4.2.1, 5.4.2.4), no gene assigned.
- NAD + Phosphate + Glyceraldehyde3-phosphate ⇌ NADH + 1,3-Bisphospho-D-glycerate in the cytosol. D-Glyceraldehyde-3-phosphate:NAD+ oxidoreductase(phosphorylating) (EC 1.2.1.12, 1.2.1.13, 1.2.1.59), no gene assigned.
- ADP + 1,3-Bisphospho-D-glycerate → ATP + H+ + 3-Phosphoglycerate in the cytosol. ATP:3-phospho-D-glycerate 1-phosphotransferase (EC 2.7.2.3), no gene assigned.
- D-Glucose ⇌ beta-D-Glucose in the cytosol. alpha-D-Glucose 1-epimerase (EC 5.1.3.3), no gene assigned.
- ATP + beta-D-Glucose → ADP + beta-D-Glucose 6-phosphate in the cytosol. ATP:D-glucose 6-phosphotransferase (EC 2.7.1.1, 2.7.1.2), no gene assigned.